Pathway: Biosynthesis of various plant secondary metabolites - Paraperibacillus marinus
KEGG pathway pmaf00999
Organism: Paraperibacillus marinus (Prokaryotes > Bacteria > Bacilli > Paraperibacillus)
Genes are placed on KEGG's reference pathway by orthology. The organism may not use every step.
Only part of this genome's gene assignments is listed here.
Class: Metabolism > Biosynthesis of other secondary metabolites

[Reactions]
  L-Methionine => S-Adenosyl-L-methionine. Orthophosphate + Diphosphate + S-Adenosyl-L-methionine <=> ATP + L-Methionine + H2O (R00177, EC 2.5.1.6). Catalysed by S-adenosylmethionine synthetase: metK (V1498_04575).
  cis-beta-D-Glucosyl-2-hydroxycinnamate => cis-2-Hydroxycinnamate. cis-beta-D-Glucosyl-2-hydroxycinnamate + H2O <=> cis-2-Hydroxycinnamate + D-Glucose (R04998, EC 3.2.1.21). Catalysed by beta-glucosidase: V1498_12020.
  3-Dehydroshikimate => 3,5-Dehydroshikimate. 3-Dehydroshikimate + NADP+ <=> 3,5-Dehydroshikimate + NADPH + H+ (R12885, EC 1.1.1.25). Catalysed by shikimate dehydrogenase: aroE (V1498_06185).
